A KEGG organism pathway
Organism: Rhinolophus hipposideros (lesser horseshoe bat) (Eukaryotes > Animals > Mammals > Chiroptera)
Projected from a reference pathway through KEGG orthologs, so not all of it need apply to this organism.
Only part of this genome's gene assignments is listed here.

Interactions and regulation (reference wiring, genes placed by orthology):
- Key: -> activation, -| inhibition, => induced expression, =| repressed expression, --- binding, -+- dissociation, ..> indirect effect, -/- lost interaction, ... state change.
- SSPN --- the complex of SGCG + SGCE
- CAV3 --- NOS1
- NOS1 --- the complex of SNTA1 + DTNA
- Calcium cation -> RYR2
- CTNNB1 -> TCF7
- GJA1 --- GJA1

Genes:
- CTNNB1 (308507738): catenin beta 1 [K02105]
- TCF7 (308491467): transcription factor 7 [K02620]
- CACNA1C (308501977): voltage-dependent calcium channel L type alpha-1C [K04850]
- CACNA1D (308507715): voltage-dependent calcium channel L type alpha-1D [K04851]
- CACNA1S (308493141): voltage-dependent calcium channel L type alpha-1S [K04857]
- CACNA2D3 (308507716): voltage-dependent calcium channel alpha-2/delta-3 [K04860]
- CACNG1 (308488314): voltage-dependent calcium channel gamma-1 [K04866]
- CACNG3 (308493617): voltage-dependent calcium channel gamma-3 [K04868]
- CACNG7 (308490321): voltage-dependent calcium channel gamma-7 [K04872]
- RYR2 (308493173): ryanodine receptor 2 [K04962]
- LAMA2 (308493616): laminin, alpha 1/2 [K05637]
- LAMA1 (308509990): laminin, alpha 1/2 [K05637]
- CTNNA1 (308491684): catenin alpha [K05691]
- CTNNA2 (308505828): catenin alpha [K05691]
- CTNNA3 (308508510): catenin alpha [K05691]
- ITGB1 (308510531): integrin beta 1 [K05719]
- ATP2A3 (308488544): P-type Ca2+ transporter type 2A [K05853; EC 7.2.2.10]
- ATP2A2 (308492155): P-type Ca2+ transporter type 2A [K05853; EC 7.2.2.10]
- ATP2A1 (308493774): P-type Ca2+ transporter type 2A [K05853; EC 7.2.2.10]
- ITGA2B (308488720): integrin alpha 2B [K06476]
- ITGA1 (308500225): integrin alpha 1 [K06480]
- ITGA2 (308499634): integrin alpha 2 [K06481]
- ITGA3 (308488675): integrin alpha 3 [K06482]
- ITGA4 (308499130): integrin alpha 4 [K06483]
- ITGA5 (308502839): integrin alpha 5 [K06484]
- ITGA6 (308498540): integrin alpha 6 [K06485]
- ITGAV (308499246): integrin alpha V [K06487]
- ITGB3 (308488721): integrin beta 3 [K06493]
- ITGB4 (308488496): integrin beta 4 [K06525]
- ITGA7 (308502378): integrin alpha 7 [K06583]
- ITGA8 (308501406): integrin alpha 8 [K06584]
- ITGA9 (308507163): integrin alpha 9 [K06585]
- ITGA10 (308487051): integrin alpha 10 [K06586]
- ITGA11 (308497776): integrin alpha 11 [K06587]
- ITGB5 (308487036): integrin beta 5 [K06588]
- ITGB6 (308498907): integrin beta 6 [K06589]
- ITGB7 (308502007): integrin beta 7 [K06590]
- ITGB8 (308510516): integrin beta 8 [K06591]
- GJA1 (308495110): gap junction alpha-1 protein [K07372]
- DES (308499009): desmin [K07610]
- SGCG (308497067): gamma-sarcoglycan [K12564]
- CAV3 (308507097): caveolin 3 [K12959]
- NOS1 (308492266): nitric-oxide synthase, brain [K13240; EC 1.14.13.39]
- ACTN2 (308493174): actinin alpha 2/3 [K21073]
- ACTN3 (308503117): actinin alpha 2/3 [K21073]
- SSPN (308502056): sarcospan [K22194]
- SNTA1 (308491166): alpha-syntrophin [K24063]
- DTNA (308509995): dystrobrevin alpha [K26998]
- SGCE (308510612): epsilon-sarcoglycan [K27061]

Name of this pathway: Arrhythmogenic right ventricular cardiomyopathy - Rhinolophus hipposideros (lesser horseshoe bat)
KEGG pathway rhii05412
Class: Human Diseases > Cardiovascular disease

Arrhythmogenic right ventricular cardiomyopathy (ARVC) is an inherited heart muscle disease that may result in arrhythmia, heart failure, and sudden death. The hallmark pathological findings are progressive myocyte loss and fibrofatty replacement, with a predilection for the right ventricle. A number of genetic studies have identified mutations in various components of the cardiac desmosome that have important roles in the pathogenesis of ARVC. Disruption of desmosomal function by defective proteins might lead to death of myocytes under mechanical stress. The myocardial injury may be accompanied by inflammation. Since regeneration of cardiac myocytes is limited, repair by fibrofatty replacement occurs. Several studies have implicated that desmosome dysfunction results in the delocalization and nuclear translocation of plakoglobin. As a result, competition between plakoglobin and beta-catenin will lead to the inhibition of Wnt/beta-catenin signaling, resulting in a shift from a myocyte fate towards an adipocyte fate of cells. The ryanodine receptor plays a crucial part in electromechanical coupling by control of release of calcium from the sarcoplasmic reticulum into the cytosol. Therefore, defects in this receptor could result in an imbalance of calcium homeostasis that might trigger cell death.
